Organism: Sequoiadendron giganteum
Source: MapMan bin assignment (PLAZA 5.0)

Genes assigned to this bin (3):
- SEGI_08196
- SEGI_23867
- SEGI_03180

MapMan bin: Multi-process regulation > phosphatidylinositol and inositol phosphate system > degradation > 5-phosphatase activities > type-IV inositol-polyphosphate 5-phosphatase
Identifier: 27.5.2.4.3
Parent bin: Multi-process regulation > phosphatidylinositol and inositol phosphate system > degradation > 5-phosphatase activities
